Organism: Massilia eurypsychrophila. Proteins placed by automatic annotation (unreviewed entries).

Sub-pathway: L-glutamate 5-semialdehyde from L-glutamate
Step 1 of 2: glutamate 5-kinase (EC 2.7.2.11). Genes: proB (CR105_08500, A0A2G8TGT4)
  L-glutamate + ATP = L-glutamyl 5-phosphate + ADP [RHEA:14877]
Step 2 of 2: glutamate-5-semialdehyde dehydrogenase (EC 1.2.1.41). Genes: proA (CR105_05005, A0A2G8TLD0)
  L-glutamate 5-semialdehyde + phosphate + NADP(+) = L-glutamyl 5-phosphate + NADPH + H(+) [RHEA:19541]

Sub-pathway: L-proline from L-glutamate 5-semialdehyde
Step 1 of 1: pyrroline-5-carboxylate reductase (EC 1.5.1.2). Genes: proC (CR105_09510, A0A2G8THA1)
  L-proline + NAD(+) = (S)-1-pyrroline-5-carboxylate + NADH + 2 H(+) [RHEA:14105]
  L-proline + NADP(+) = (S)-1-pyrroline-5-carboxylate + NADPH + 2 H(+) [RHEA:14109]

Pathway: L-proline biosynthesis (amino-acid biosynthesis) in Massilia eurypsychrophila.
